Organism: Solanum tuberosum
Source: MapMan bin assignment (PLAZA 5.0)

Genes assigned to this bin (1):
- PGSC0003DMG400015304

MapMan bin: Photosynthesis > photophosphorylation > chlororespiration > NADH dehydrogenase-like (NDH) complex > membrane subcomplex M > component NdhC
Identifier: 1.1.8.1.1.3
Parent bin: Photosynthesis > photophosphorylation > chlororespiration > NADH dehydrogenase-like (NDH) complex > membrane subcomplex M
